L-methionine biosynthesis via de novo pathway in Micromonospora echinaurantiaca

Class: Amino-acid biosynthesis. Proteins placed by automatic annotation (unreviewed entries).

Sub-pathway: L-homoserine from L-aspartate
Step 1 of 3: aspartate kinase (EC 2.7.2.4). Genes: GA0070609_5582 (A0A1C5K6K8)
  L-aspartate + ATP = 4-phospho-L-aspartate + ADP [RHEA:23776]
Step 2 of 3: aspartate-semialdehyde dehydrogenase (EC 1.2.1.11). Genes: asd (GA0070609_0487, A0A1C5GXL7), asd (GA0070609_5581, A0A1C5K6K1)
  L-aspartate 4-semialdehyde + phosphate + NADP(+) = 4-phospho-L-aspartate + NADPH + H(+) [RHEA:24284]
Step 3 of 3: homoserine dehydrogenase (EC 1.1.1.3). Genes: GA0070609_0368 (A0A1C5GVD7)
  L-homoserine + NAD(+) = L-aspartate 4-semialdehyde + NADH + H(+) [RHEA:15757]
  L-homoserine + NADP(+) = L-aspartate 4-semialdehyde + NADPH + H(+) [RHEA:15761]

Sub-pathway: L-methionine from L-homocysteine (MetE route)
Step 1 of 1: 5-methyltetrahydropteroyltriglutamate--homocysteine S-methyltransferase (EC 2.1.1.14). Genes: metE (GA0070609_1623, A0A1C5HHQ1)
  5-methyltetrahydropteroyltri-L-glutamate + L-homocysteine = tetrahydropteroyltri-L-glutamate + L-methionine [RHEA:21196]

Sub-pathway: L-methionine from L-homocysteine (MetH route)
Step 1 of 1: methionine synthase (EC 2.1.1.13). Genes: GA0070609_2233 (A0A1C5HTU8)
  (6S)-5-methyl-5,6,7,8-tetrahydrofolate + L-homocysteine = (6S)-5,6,7,8-tetrahydrofolate + L-methionine [RHEA:11172]
